# Secondary metabolism > phenolics > flavonoid biosynthesis > chalcones

Organism: Punica granatum
Source: MapMan bin assignment (PLAZA 5.0)

Secondary metabolism > phenolics > flavonoid biosynthesis > chalcones > chalcone synthase activity (9):
- PGR044G1801
- PGR102G2902
- PGR102G3060
- PGR142G2297
- PGR044G0264
- PGR142G0629
- PGR044G2066
- PGR044G2061
- PGR119G0630

Identifier: 9.2.2.2
Parent bin: Secondary metabolism > phenolics > flavonoid biosynthesis
Child terms with annotated genes: Secondary metabolism > phenolics > flavonoid biosynthesis > chalcones > chalcone synthase activity (9)
